Pathway: Dilated cardiomyopathy - Eumetopias jubatus (Steller sea lion)
KEGG pathway eju05414
Organism: Eumetopias jubatus (Steller sea lion) (Eukaryotes > Animals > Mammals > Carnivora)
Derived from the reference map by orthology, which does not show that the pathway is active here.
Class: Human Diseases > Cardiovascular disease

[Interactions and regulation (reference wiring, genes placed by orthology)]
  LAMA1/LAMA2 binds DAG1.
  DAG1 binds DAG1.
  DAG1 binds DMD and the complex of SGCD + SGCG/SGCZ + SGCB + SGCA/SGCE.
  DMD binds ACTB/ACTG1.
  The complex of ITGA1 group (ITGA1, ITGA2, ITGA2B, ITGA3, ITGA4, ITGA5, ITGA6, ITGA7, ITGA8, ITGA9, ITGA10, ITGA11, ITGAV, 114203024 [ITGA2]) + ITGB1 group (ITGB1, ITGB3, ITGB4, ITGB5, ITGB6, ITGB7, ITGB8, 114202732 [ITGB8]) binds ACTB/ACTG1.
  SSPN binds the complex of SGCD + SGCG/SGCZ + SGCB + SGCA/SGCE.
  CAV3 binds NOS1.
  NOS1 binds the complex of SNTA1/SNTB1/SNTB2 + DTNA + DMD.
  ADRB1 activates GNAS/114197962 [GNAS].
  GNAS/114197962 [GNAS] activates ADCY1 group (ADCY1, ADCY2, ADCY3, ADCY4, ADCY5, ADCY6, ADCY7, ADCY8, ADCY9, 114202960 [ADCY7]).
  ADCY1 group activates 3',5'-Cyclic AMP.
  3',5'-Cyclic AMP activates PRKACA/PRKACB.
  PRKACA/PRKACB activates CACNA1C group (CACNA1C, CACNA1D, CACNA1F, CACNA1S, CACNB1, CACNB2, CACNB4, CACNA2D1, CACNA2D2, CACNA2D3, CACNA2D4, CACNG1, CACNG2, CACNG3, CACNG4, CACNG5, CACNG6, CACNG7, CACNG8) and RYR2 by phosphorylation.
  PRKACA/PRKACB inhibits PLN by phosphorylation.
  PLN inhibits ATP2A3 group (ATP2A3, ATP2A1, ATP2A2, 114203441 [ATP2A]).
  TNNC1 binds TNNT2.
  TNNT2 binds TPM1 group (TPM1, TPM2, TPM3, TPM4, 114198695 [TPM3]).
  ACTC1 binds TPM1 group and MYH7/114217834 [MYH6_7].
  MYH7/114217834 [MYH6_7] binds MYL3 and MYL2.
  MYBPC3 binds MYH7/114217834 [MYH6_7].

[Genes]
  TNF (114222242): tumor necrosis factor [K03156]
  ADRB1 (114223091): adrenergic receptor beta-1 [K04141]
  PRKACA (114197723): cAMP-dependent protein kinase catalytic subunit alpha isoform X1 [K04345; EC 2.7.11.11]
  PRKACB (114208397): cAMP-dependent protein kinase catalytic subunit beta isoform X1 [K04345; EC 2.7.11.11]
  GNAS (114197913): guanine nucleotide-binding protein G(s) subunit alpha isoforms XLas isoform X1 [K04632]
  114197962: neuroendocrine secretory protein 55 [K04632]
  CACNA1C (114222521): voltage-dependent L-type calcium channel subunit alpha-1C isoform X1 [K04850]
  CACNA1D (114225091): voltage-dependent L-type calcium channel subunit alpha-1D isoform X1 [K04851]
  CACNA1F (114216787): voltage-dependent L-type calcium channel subunit alpha-1F isoform X1 [K04853]
  CACNA1S (114221937): voltage-dependent L-type calcium channel subunit alpha-1S [K04857]
  CACNA2D1 (114220710): voltage-dependent calcium channel alpha-2/delta-1 [K04858]
  CACNA2D2 (114225062): voltage-dependent calcium channel alpha-2/delta-2 [K04859]
  CACNA2D3 (114225082): voltage-dependent calcium channel alpha-2/delta-3 [K04860]
  CACNA2D4 (114222504): voltage-dependent calcium channel alpha-2/delta-4 [K04861]
  CACNB1 (114198503): voltage-dependent calcium channel beta-1 [K04862]
  CACNB2 (114217334): voltage-dependent calcium channel beta-2 [K04863]
  CACNB4 (114216479): voltage-dependent calcium channel beta-4 [K04865]
  CACNG1 (114196711): voltage-dependent calcium channel gamma-1 [K04866]
  CACNG2 (114218300): voltage-dependent calcium channel gamma-2 [K04867]
  CACNG3 (114198804): voltage-dependent calcium channel gamma-3 [K04868]
  CACNG4 (114196724): voltage-dependent calcium channel gamma-4 [K04869]
  CACNG5 (114196685): voltage-dependent calcium channel gamma-5 [K04870]
  CACNG6 (114201792): voltage-dependent calcium channel gamma-6 [K04871]
  CACNG7 (114201791): voltage-dependent calcium channel gamma-7 [K04872]
  CACNG8 (114201826): voltage-dependent calcium channel gamma-8 [K04873]
  RYR2 (114210255): ryanodine receptor 2 [K04962]
  IGF1 (114222977): insulin-like growth factor I isoform X1 [K05459]
  LAMA1 (114224715): laminin subunit alpha-1 [K05637]
  LAMA2 (114225654): laminin subunit alpha-2 [K05637]
  ACTB (114197483): actin, cytoplasmic 1 [K05692]
  ACTG1 (114216053): actin, cytoplasmic 2 [K05692]
  ITGB1 (114222402): integrin beta-1 [K05719]
  SLC8A2 (114197144): solute carrier family 8 (sodium/calcium exchanger) [K05849]
  SLC8A3 (114206836): solute carrier family 8 (sodium/calcium exchanger) [K05849]
  SLC8A1 (114219586): solute carrier family 8 (sodium/calcium exchanger) [K05849]
  PLN (114219482): phospholamban [K05852]
  ATP2A3 (114202296): sarcoplasmic/endoplasmic reticulum calcium ATPase 3 isoform X1 [K05853; EC 7.2.2.10]
  ATP2A1 (114203432): sarcoplasmic/endoplasmic reticulum calcium ATPase 1 isoform X1 [K05853; EC 7.2.2.10]
  114203441: sarcoplasmic/endoplasmic reticulum calcium ATPase 1 isoform X1 [K05853; EC 7.2.2.10]
  ATP2A2 (114219069): sarcoplasmic/endoplasmic reticulum calcium ATPase 2 [K05853; EC 7.2.2.10]
  TNNC1 (114225049): troponin C, slow skeletal and cardiac muscles [K05865]
  DAG1 (114225051): dystroglycan 1 [K06265]
  ITGA2B (114200595): integrin alpha-IIb isoform X1 [K06476]
  ITGA1 (114204778): integrin alpha-1 isoform X1 [K06480]
  ITGA2 (114203023): integrin alpha-2-like [K06481]
  114203024: integrin alpha-2-like [K06481]
  ITGA3 (114201138): integrin alpha-3 [K06482]
  ITGA4 (114223322): integrin alpha-4 isoform X1 [K06483]
  ITGA5 (114225746): integrin alpha-5 [K06484]
  ITGA6 (114225908): integrin alpha-6 isoform X1 [K06485]
  ITGAV (114223458): integrin alpha-V isoform X1 [K06487]
  ITGB3 (114196720): integrin beta-3 [K06493]
  ITGB4 (114216141): integrin beta-4 isoform X1 [K06525]
  ITGA7 (114214976): integrin alpha-7 isoform X1 [K06583]
  ITGA8 (114217308): integrin alpha-8 isoform X1 [K06584]
  ITGA9 (114212231): integrin alpha-9 isoform X1 [K06585]
  ITGA10 (114197320): integrin alpha-10 isoform X1 [K06586]
  ITGA11 (114206512): integrin alpha-11 [K06587]
  ITGB5 (114199406): integrin beta-5 isoform X1 [K06588]
  ITGB6 (114216508): integrin beta-6 [K06589]
  ITGB7 (114225725): integrin beta-7 [K06590]
  114202732: integrin beta-8 [K06591]
  ITGB8 (114202735): integrin beta-8 [K06591]
  DES (114200187): desmin [K07610]
  ADCY1 (114213699): adenylate cyclase type 1 [K08041; EC 4.6.1.1]
  ADCY2 (114223681): adenylate cyclase type 2 [K08042; EC 4.6.1.1]
  ADCY3 (114205853): adenylate cyclase type 3 [K08043; EC 4.6.1.1]
  ADCY4 (114217911): adenylate cyclase type 4 [K08044; EC 4.6.1.1]
  ADCY5 (114199416): adenylate cyclase type 5 [K08045; EC 4.6.1.1]
  ADCY6 (114225777): adenylate cyclase type 6 [K08046; EC 4.6.1.1]
  114202960: adenylate cyclase type 7 [K08047; EC 4.6.1.1]
  ADCY7 (114202963): adenylate cyclase type 7 [K08047; EC 4.6.1.1]
  ADCY8 (114211178): adenylate cyclase type 8 [K08048; EC 4.6.1.1]
  ADCY9 (114219898): adenylate cyclase type 9 isoform X1 [K08049; EC 4.6.1.1]
  TPM3 (114198692): tropomyosin 3 [K09290]
  114198695: tropomyosin 3 [K09290]
  AGT (114210362): angiotensinogen [K09821]
  MYL2 (114219061): myosin regulatory light chain 2, ventricular/cardiac muscle isoform [K10351]
  DMD (114199433): dystrophin [K10366]
  DMD (114202143): dystrophin [K10366]
  TPM1 (114206540): tropomyosin alpha-1 chain isoform X1 [K10373]
  TPM2 (114218229): tropomyosin 2 [K10374]
  TPM4 (114196410): tropomyosin 4 [K10375]
  TNNT2 (114221936): troponin T, cardiac muscle [K12045]
  ACTC1 (114221336): actin, alpha cardiac muscle 1 isoform X1 [K12314]
  SGCD (114211952): delta-sarcoglycan [K12563]
  SGCG (114211625): gamma-sarcoglycan [K12564]
  SGCA (114201171): alpha-sarcoglycan [K12565]
  SGCB (114206618): beta-sarcoglycan [K12566]
  TTN (114223040): LOW QUALITY PROTEIN: titin [K12567; EC 2.7.11.1]
  MYBPC3 (114215179): myosin-binding protein C, cardiac-type [K12568]
  EMD (114201631): emerin [K12569]
  LMNA (114198622): lamin A/C [K12641]
  MYL3 (114196439): myosin light chain 3 [K12749]
  CAV3 (114207761): caveolin-3 [K12959]
  NOS1 (114219124): nitric oxide synthase, brain isoform X1 [K13240; EC 1.14.13.39]
  TGFB1 (114202548): transforming growth factor beta-1 proprotein isoform X1 [K13375]
  TGFB2 (114210508): transforming growth factor beta-2 proprotein isoform X1 [K13376]
  TGFB3 (114207516): transforming growth factor beta-3 proprotein isoform X1 [K13377]
  114217834: myosin heavy chain 6/7 [K17751]
  MYH7 (114217846): myosin heavy chain 6/7 [K17751]
  SSPN (114216552): sarcospan [K22194]
  SNTA1 (114220696): alpha-syntrophin [K24063]
  SNTB1 (114199095): beta-syntrophin [K24064]
  SNTB2 (114202521): beta-syntrophin [K24064]
  DTNA (114205017): dystrobrevin alpha [K26998]
  SGCE (114221068): epsilon-sarcoglycan [K27061]
  SGCZ (114206224): zeta-sarcoglycan [K27062]
